Sulfur metabolism - Caenorhabditis elegans (nematode)
KEGG pathway cel00920
Organism: Caenorhabditis elegans (nematode) (Eukaryotes > Animals > other Ecdysozoa > Nematodes)
Projected from a reference pathway through KEGG orthologs, so not all of it need apply to this organism.
Class: Metabolism > Energy metabolism

Sulfur is an essential element for life and the metabolism of organic sulfur compounds plays an important role in the global sulfur cycle. Sulfur occurs in various oxidation states ranging from +6 in sulfate to -2 in sulfide (H2S). Sulfate reduction can occur in both an energy consuming assimilatory pathway and an energy producing dissimilatory pathway. The assimilatory pathway, which is found in a wide range of organisms, produces reduced sulfur compounds for the biosynthesis of S-containing amino acids and does not lead to direct excretion of sulfide. In the dissimilatory pathway, which is restricted to obligatory anaerobic bacterial and archaeal lineages, sulfate (or sulfur) is the terminal electron acceptor of the respiratory chain producing large quantities of inorganic sulfide. Both pathways start from the activation of sulfate by reaction with ATP to form adenylyl sulfate (APS). In the assimilatory pathway APS is converted to 3'-phosphoadenylyl sulfate (PAPS) and then reduced to sulfite, and sulfite is further reduced to sulfide by the assimilatory sulfite reductase. In the dissimilatory pathway APS is directly reduced to sulfite, and sulfite is further reduced to sulfide by the dissimilatory sulfite reductase. The capacity for oxidation of sulfur is quite widespread among bacteria and archaea, comprising phototrophs and chemolithoautotrophs. The SOX (sulfur-oxidation) system is a well-known sulfur oxidation pathway and is found in both photosynthetic and non-photosynthetic sulfur-oxidizing bacteria. Green sulfur bacteria and purple sulfur bacteria carry out anoxygenic photosynthesis with reduced sulfur compounds such as sulfide and elemental sulfur, as well as thiosulfate (in some species with the SOX system), as the electron donor for photoautotrophic growth. In some chemolithoautotrophic sulfur oxidizers (such as Thiobacillus denitrificans), it has been suggested that dissimilatory sulfur reduction enzymes operate in the reverse direction, forming a sulfur oxidation pathway from sulfite to APS and then to sulfate.

Reactions:
  Sulfate <=> Adenylyl sulfate. ATP + Sulfate <=> Diphosphate + Adenylyl sulfate (R00529, EC 2.7.7.4). Catalysed by 3'-phosphoadenosine 5'-phosphosulfate synthase: pps-1 (CELE_T14G10.1).
  Adenylyl sulfate => 3'-Phosphoadenylyl sulfate. ATP + Adenylyl sulfate <=> ADP + 3'-Phosphoadenylyl sulfate (R00509, EC 2.7.1.25). Catalysed by 3'-phosphoadenosine 5'-phosphosulfate synthase: pps-1.
  O-Acetyl-L-serine + Hydrogen sulfide => L-Cysteine. O-Acetyl-L-serine + Hydrogen sulfide <=> L-Cysteine + Acetate (R00897, EC 2.5.1.47). Catalysed by cysteine synthase: cysl-1 (CELE_C17G1.7), cysl-4 (CELE_F59A7.9), cysl-2 (CELE_K10H10.2), cysl-3 (CELE_R08E5.2).
  3'-Phosphoadenylyl sulfate => Adenylyl sulfate. 3'-Phosphoadenylyl sulfate + H2O <=> Adenylyl sulfate + Orthophosphate (R00508, EC 3.1.3.7). Catalysed by 3'(2'), 5'-bisphosphate nucleotidase: bpnt-1 (CELE_ZK430.2); Golgi-resident PAP phosphatase: gpap-1 (CELE_Y6B3B.5).
  Sulfite => Sulfate. Sulfite + Oxygen + H2O <=> Sulfate + Hydrogen peroxide (R00533, EC 1.8.3.1). Catalysed by sulfite oxidase: suox-1 (CELE_H13N06.4).
  Hydrogen sulfide => S-Sulfanylglutathione. Hydrogen sulfide + Glutathione + Quinone <=> S-Sulfanylglutathione + Hydroquinone (R11929, EC 1.8.5.8). Catalysed by eukaryotic sulfide quinone oxidoreductase: sqrd-1 (CELE_F02H6.5), Y9C9A.16 (CELE_Y9C9A.16).
  S-Sulfanylglutathione => Sulfite. S-Sulfanylglutathione + Oxygen + H2O <=> Glutathione + Sulfite (R08678, EC 1.13.11.18). Catalysed by sulfur dioxygenase: ethe-1 (CELE_C33A12.7).
  Methanethiol => Hydrogen sulfide. Methanethiol + Oxygen + H2O <=> Hydrogen sulfide + Formaldehyde + Hydrogen peroxide (R01851, EC 1.8.3.4). Catalysed by methanethiol oxidase: semo-1 (CELE_Y37A1B.5).
  Thiosulfate => Sulfite. Thiosulfate + Cyanide ion <=> Sulfite + Thiocyanate (R01931, EC 2.8.1.1). Catalysed by thiosulfate/3-mercaptopyruvate sulfurtransferase: mpst-1 (CELE_D2023.5), mpst-4 (CELE_F11G11.9), mpst-2 (CELE_H12D21.4).
